Organism: Mycoplasma miroungigenitalium. Proteins placed by automatic annotation (unreviewed entries).

Other members. Genes: HLA87_01090 (A0A6M4J8Q9), HLA87_02510 (A0A6M4JC96)

Pathway: S-adenosyl-L-methionine biosynthesis (amino-acid biosynthesis) in Mycoplasma miroungigenitalium.
